One subsystem of EMBL GEMs Algoriphagus marincola DSM 16067, a genome-scale metabolic model of Algoriphagus marincola DSM 16067: 3 reactions and 2 genes.
The model file names no subsystems; reactions are grouped by the subsystem or pathway that their identifiers have in BiGG, VMH, KEGG or MetaCyc, so a group may be only a fragment of its pathway.

1. Glycine C acetyltransferase  irreversible, EC 2.3.1.37
   L-2-Amino-3-oxobutanoate + CoA => Acetyl-CoA + Glycine  (cytosol)
   Genes: WP_026945153.1

2. L-allo-Threonine Aldolase, EC 4.1.2.5
   L-Allo-threonine => Acetaldehyde + Glycine  (cytosol)
   Genes: WP_026946249.1

3. Threonine aldolase, EC 4.1.2.5
   L-Threonine => Acetaldehyde + Glycine  (cytosol)
   Genes: WP_026946249.1

Subsystem: Glycine, serine, alanine, and threonine metabolism